A KEGG organism pathway
Organism: Pseudomonas extremorientalis 1502IPR-01
Genes are placed on KEGG's reference pathway by orthology. The organism may not use every step.
Only part of this genome's gene assignments is listed here.

Reactions:
* Enzyme N6-(dihydrolipoyl)lysine => Enzyme N6-(lipoyl)lysine. Enzyme N6-(dihydrolipoyl)lysine + NAD+ <=> Enzyme N6-(lipoyl)lysine + NADH + H+ (R07618, EC 1.8.1.4). Catalysed by dihydrolipoyl dehydrogenase: lpdA (LUU92_09325), lpdA (LUU92_18355).
* 3-Methylbutanoyl-CoA => 3-Methylcrotonyl-CoA. 3-Methylbutanoyl-CoA + FAD <=> 3-Methylcrotonyl-CoA + FADH2 (R04095, EC 1.3.8.7). Catalysed by acyl-CoA dehydrogenase: LUU92_17820.
* (S)-2-Methylbutanoyl-CoA => 2-Methylbut-2-enoyl-CoA. (S)-2-Methylbutanoyl-CoA + Acceptor <=> 2-Methylbut-2-enoyl-CoA + Reduced acceptor (R03172, EC 1.3.8.7). Catalysed by acyl-CoA dehydrogenase: LUU92_17820.
* 2-Methylpropanoyl-CoA => 2-Methylprop-2-enoyl-CoA. 2-Methylpropanoyl-CoA + Acceptor <=> 2-Methylprop-2-enoyl-CoA + Reduced acceptor (R02661, EC 1.3.8.7). Catalysed by acyl-CoA dehydrogenase: LUU92_17820.
* (S)-3-Hydroxyisobutyrate <=> (S)-Methylmalonate semialdehyde. (S)-3-Hydroxyisobutyrate + NAD+ <=> (S)-Methylmalonate semialdehyde + NADH + H+ (R05066, EC 1.1.1.31). Catalysed by 3-hydroxyisobutyrate dehydrogenase: mmsB (LUU92_24395).

The pathway described above: Valine, leucine and isoleucine degradation - Pseudomonas extremorientalis 1502IPR-01
KEGG pathway pext00280
Class: Metabolism > Amino acid metabolism
